Tetrahydrofolate biosynthesis in Escherichia coli CFT073

Class: Cofactor biosynthesis. Proteins placed by automatic annotation (unreviewed entries).

Sub-pathway: 7,8-dihydrofolate from 2-amino-4-hydroxy-6-hydroxymethyl-7,8-dihydropteridine diphosphate and 4-aminobenzoate
Step 2 of 2: tetrahydrofolate synthase (EC 6.3.2.17); dihydrofolate synthase (EC 6.3.2.12). Genes: folC (c2860, A0A0H2VAL9)
  (6S)-5,6,7,8-tetrahydrofolyl-(gamma-L-Glu)(n) + L-glutamate + ATP = (6S)-5,6,7,8-tetrahydrofolyl-(gamma-L-Glu)(n+1) + ADP + phosphate + H(+) [RHEA:10580]
  7,8-dihydropteroate + L-glutamate + ATP = 7,8-dihydrofolate + ADP + phosphate + H(+) [RHEA:23584]
  10-formyltetrahydrofolyl-(gamma-L-Glu)(n) + L-glutamate + ATP = 10-formyltetrahydrofolyl-(gamma-L-Glu)(n+1) + ADP + phosphate + H(+) [RHEA:51904]
  (6R)-5,10-methylenetetrahydrofolyl-(gamma-L-Glu)(n) + L-glutamate + ATP = (6R)-5,10-methylenetetrahydrofolyl-(gamma-L-Glu)(n+1) + ADP + phosphate + H(+) [RHEA:51912]

Not placed at a step:
Other members. Genes: folK (c0175, A0A0H2V466)
